# PGSC0003DMG400014541 targets

Organism: Solanum tuberosum
Source: PlantRegMap
Method: promoter scan with the factor's binding motif, no further support

Genes with the motif in their promoter (1156):
AMYA1, DFR, NAC2, PGSC0003DMG400000116, PGSC0003DMG400000150, PGSC0003DMG400000161, PGSC0003DMG400000167, PGSC0003DMG400000174, PGSC0003DMG400000175, PGSC0003DMG400000282, PGSC0003DMG400000295, PGSC0003DMG400000349, PGSC0003DMG400000365, PGSC0003DMG400000388, PGSC0003DMG400000398, PGSC0003DMG400000409, PGSC0003DMG400000503, PGSC0003DMG400000706, PGSC0003DMG400000728, PGSC0003DMG400000765, PGSC0003DMG400000803, PGSC0003DMG400000806, PGSC0003DMG400000960, PGSC0003DMG400001033, PGSC0003DMG400001077,
PGSC0003DMG400001082, PGSC0003DMG400001097, PGSC0003DMG400001105, PGSC0003DMG400001117, PGSC0003DMG400001119, PGSC0003DMG400001297, PGSC0003DMG400001322, PGSC0003DMG400001329, PGSC0003DMG400001361, PGSC0003DMG400001367, PGSC0003DMG400001445, PGSC0003DMG400001455, PGSC0003DMG400001464, PGSC0003DMG400001496, PGSC0003DMG400001614, PGSC0003DMG400001736, PGSC0003DMG400001765, PGSC0003DMG400001788, PGSC0003DMG400001792, PGSC0003DMG400001802, PGSC0003DMG400001811, PGSC0003DMG400001813, PGSC0003DMG400001847, PGSC0003DMG400001863, PGSC0003DMG400001971,
PGSC0003DMG400002015, PGSC0003DMG400002026, PGSC0003DMG400002039, PGSC0003DMG400002118, PGSC0003DMG400002149, PGSC0003DMG400002243, PGSC0003DMG400002360, PGSC0003DMG400002447, PGSC0003DMG400002483, PGSC0003DMG400002633, PGSC0003DMG400002679, PGSC0003DMG400002710, PGSC0003DMG400002723, PGSC0003DMG400002729, PGSC0003DMG400002819, PGSC0003DMG400002940, PGSC0003DMG400002955, PGSC0003DMG400003000, PGSC0003DMG400003006, PGSC0003DMG400003129, PGSC0003DMG400003160, PGSC0003DMG400003257, PGSC0003DMG400003278, PGSC0003DMG400003284, PGSC0003DMG400003291,
PGSC0003DMG400003309, PGSC0003DMG400003334, PGSC0003DMG400003569, PGSC0003DMG400003740, PGSC0003DMG400003747, PGSC0003DMG400003819, PGSC0003DMG400003828, PGSC0003DMG400003844, PGSC0003DMG400003879, PGSC0003DMG400003905, PGSC0003DMG400003919, PGSC0003DMG400003981, PGSC0003DMG400003982, PGSC0003DMG400003999, PGSC0003DMG400004055, PGSC0003DMG400004161, PGSC0003DMG400004204, PGSC0003DMG400004243, PGSC0003DMG400004247, PGSC0003DMG400004275, PGSC0003DMG400004348, PGSC0003DMG400004373, PGSC0003DMG400004538, PGSC0003DMG400004599, PGSC0003DMG400004662,
PGSC0003DMG400004699, PGSC0003DMG400004810, PGSC0003DMG400004819, PGSC0003DMG400004885, PGSC0003DMG400004895, PGSC0003DMG400005020, PGSC0003DMG400005102, PGSC0003DMG400005151, PGSC0003DMG400005176, PGSC0003DMG400005187, PGSC0003DMG400005269, PGSC0003DMG400005293, PGSC0003DMG400005324, PGSC0003DMG400005348, PGSC0003DMG400005354, PGSC0003DMG400005423, PGSC0003DMG400005677, PGSC0003DMG400005757, PGSC0003DMG400005761, PGSC0003DMG400005773, PGSC0003DMG400005849, PGSC0003DMG400005854, PGSC0003DMG400005867, PGSC0003DMG400005913, PGSC0003DMG400005934,
PGSC0003DMG400005967, PGSC0003DMG400005969, PGSC0003DMG400006037, PGSC0003DMG400006040, PGSC0003DMG400006042, PGSC0003DMG400006051, PGSC0003DMG400006094, PGSC0003DMG400006104, PGSC0003DMG400006122, PGSC0003DMG400006160, PGSC0003DMG400006185, PGSC0003DMG400006217, PGSC0003DMG400006241, PGSC0003DMG400006263, PGSC0003DMG400006312, PGSC0003DMG400006387, PGSC0003DMG400006434, PGSC0003DMG400006460, PGSC0003DMG400006486, PGSC0003DMG400006509, PGSC0003DMG400006510, PGSC0003DMG400006594, PGSC0003DMG400006612, PGSC0003DMG400006618, PGSC0003DMG400006632,
PGSC0003DMG400006633, PGSC0003DMG400006793, PGSC0003DMG400006918, PGSC0003DMG400006954, PGSC0003DMG400006969, PGSC0003DMG400006977, PGSC0003DMG400006991, PGSC0003DMG400007037, PGSC0003DMG400007068, PGSC0003DMG400007074, PGSC0003DMG400007081, PGSC0003DMG400007090, PGSC0003DMG400007133, PGSC0003DMG400007145, PGSC0003DMG400007184, PGSC0003DMG400007196, PGSC0003DMG400007218, PGSC0003DMG400007230, PGSC0003DMG400007232, PGSC0003DMG400007292, PGSC0003DMG400007337, PGSC0003DMG400007383, PGSC0003DMG400007416, PGSC0003DMG400007420, PGSC0003DMG400007426,
PGSC0003DMG400007442, PGSC0003DMG400007581, PGSC0003DMG400007805, PGSC0003DMG400007817, PGSC0003DMG400007876, PGSC0003DMG400007890, PGSC0003DMG400007950, PGSC0003DMG400008004, PGSC0003DMG400008060, PGSC0003DMG400008112, PGSC0003DMG400008123, PGSC0003DMG400008124, PGSC0003DMG400008142, PGSC0003DMG400008145, PGSC0003DMG400008158, PGSC0003DMG400008166, PGSC0003DMG400008211, PGSC0003DMG400008215, PGSC0003DMG400008251, PGSC0003DMG400008262, PGSC0003DMG400008488, PGSC0003DMG400008499, PGSC0003DMG400008536, PGSC0003DMG400008547, PGSC0003DMG400008574,
PGSC0003DMG400008575, PGSC0003DMG400008580, PGSC0003DMG400008591, PGSC0003DMG400008598, PGSC0003DMG400008633, PGSC0003DMG400008634, PGSC0003DMG400008656, PGSC0003DMG400008689, PGSC0003DMG400008817, PGSC0003DMG400008850, PGSC0003DMG400008862, PGSC0003DMG400008867, PGSC0003DMG400008869, PGSC0003DMG400008931, PGSC0003DMG400008932, PGSC0003DMG400008935, PGSC0003DMG400008940, PGSC0003DMG400009081, PGSC0003DMG400009158, PGSC0003DMG400009231, PGSC0003DMG400009310, PGSC0003DMG400009350, PGSC0003DMG400009398, PGSC0003DMG400009419, PGSC0003DMG400009499,
PGSC0003DMG400009544, PGSC0003DMG400009555, PGSC0003DMG400009723, PGSC0003DMG400009799, PGSC0003DMG400009802, PGSC0003DMG400009808, PGSC0003DMG400009859, PGSC0003DMG400009890, PGSC0003DMG400009907, PGSC0003DMG400009947, PGSC0003DMG400009957, PGSC0003DMG400009995, PGSC0003DMG400010037, PGSC0003DMG400010062, PGSC0003DMG400010074, PGSC0003DMG400010170, PGSC0003DMG400010175, PGSC0003DMG400010179, PGSC0003DMG400010186, PGSC0003DMG400010197, PGSC0003DMG400010228, PGSC0003DMG400010239, PGSC0003DMG400010393, PGSC0003DMG400010504, PGSC0003DMG400010508,
PGSC0003DMG400010537, PGSC0003DMG400010559, PGSC0003DMG400010573, PGSC0003DMG400010727, PGSC0003DMG400010728, PGSC0003DMG400010742, PGSC0003DMG400010853, PGSC0003DMG400010893, PGSC0003DMG400011009, PGSC0003DMG400011025, PGSC0003DMG400011067, PGSC0003DMG400011088, PGSC0003DMG400011114, PGSC0003DMG400011143, PGSC0003DMG400011166, PGSC0003DMG400011194, PGSC0003DMG400011216, PGSC0003DMG400011231, PGSC0003DMG400011291, PGSC0003DMG400011311, PGSC0003DMG400011328, PGSC0003DMG400011542, PGSC0003DMG400011597, PGSC0003DMG400011606, PGSC0003DMG400011644,
PGSC0003DMG400011649, PGSC0003DMG400011703, PGSC0003DMG400011732, PGSC0003DMG400011740, PGSC0003DMG400011809, PGSC0003DMG400012129, PGSC0003DMG400012134, PGSC0003DMG400012150, PGSC0003DMG400012174, PGSC0003DMG400012282, PGSC0003DMG400012319, PGSC0003DMG400012341, PGSC0003DMG400012349, PGSC0003DMG400012480, PGSC0003DMG400012489, PGSC0003DMG400012492, PGSC0003DMG400012672, PGSC0003DMG400012722, PGSC0003DMG400012740, PGSC0003DMG400012851, PGSC0003DMG400012876, PGSC0003DMG400012977, PGSC0003DMG400013036, PGSC0003DMG400013095, PGSC0003DMG400013121,
PGSC0003DMG400013269, PGSC0003DMG400013311, PGSC0003DMG400013346, PGSC0003DMG400013449, PGSC0003DMG400013468, PGSC0003DMG400013548, PGSC0003DMG400013692, PGSC0003DMG400013716, PGSC0003DMG400013717, PGSC0003DMG400013838, PGSC0003DMG400013863, PGSC0003DMG400013893, PGSC0003DMG400013900, PGSC0003DMG400013982, PGSC0003DMG400014130, PGSC0003DMG400014163, PGSC0003DMG400014251, PGSC0003DMG400014253, PGSC0003DMG400014276, PGSC0003DMG400014368, PGSC0003DMG400014395, PGSC0003DMG400014406, PGSC0003DMG400014407, PGSC0003DMG400014420, PGSC0003DMG400014505,
PGSC0003DMG400014548, PGSC0003DMG400014739, PGSC0003DMG400014767, PGSC0003DMG400014809, PGSC0003DMG400014835, PGSC0003DMG400014873, PGSC0003DMG400014875, PGSC0003DMG400014907, PGSC0003DMG400014949, PGSC0003DMG400014996, PGSC0003DMG400015051, PGSC0003DMG400015112, PGSC0003DMG400015236, PGSC0003DMG400015255, PGSC0003DMG400015264, PGSC0003DMG400015280, PGSC0003DMG400015303, PGSC0003DMG400015343, PGSC0003DMG400015361, PGSC0003DMG400015370, PGSC0003DMG400015406, PGSC0003DMG400015412, PGSC0003DMG400015422, PGSC0003DMG400015424, PGSC0003DMG400015543,
PGSC0003DMG400015556, PGSC0003DMG400015612, PGSC0003DMG400015642, PGSC0003DMG400015643, PGSC0003DMG400015653, PGSC0003DMG400015724, PGSC0003DMG400015736, PGSC0003DMG400015742, PGSC0003DMG400015750, PGSC0003DMG400015842, PGSC0003DMG400015992, PGSC0003DMG400016004, PGSC0003DMG400016116, PGSC0003DMG400016124, PGSC0003DMG400016140, PGSC0003DMG400016165, PGSC0003DMG400016189, PGSC0003DMG400016200, PGSC0003DMG400016281, PGSC0003DMG400016305, PGSC0003DMG400016324, PGSC0003DMG400016367, PGSC0003DMG400016379, PGSC0003DMG400016400, PGSC0003DMG400016409,
PGSC0003DMG400016467, PGSC0003DMG400016525, PGSC0003DMG400016538, PGSC0003DMG400016634, PGSC0003DMG400016673, PGSC0003DMG400016785, PGSC0003DMG400016880, PGSC0003DMG400016914, PGSC0003DMG400016932, PGSC0003DMG400017009, PGSC0003DMG400017181, PGSC0003DMG400017191, PGSC0003DMG400017255, PGSC0003DMG400017300, PGSC0003DMG400017358, PGSC0003DMG400017403, PGSC0003DMG400017407, PGSC0003DMG400017422, PGSC0003DMG400017447, PGSC0003DMG400017480, PGSC0003DMG400017491, PGSC0003DMG400017527, PGSC0003DMG400017543, PGSC0003DMG400017561, PGSC0003DMG400017562,
PGSC0003DMG400017563, PGSC0003DMG400017576, PGSC0003DMG400017589, PGSC0003DMG400017643, PGSC0003DMG400017691, PGSC0003DMG400017693, PGSC0003DMG400017772, PGSC0003DMG400017881, PGSC0003DMG400017891, PGSC0003DMG400017909, PGSC0003DMG400017949, PGSC0003DMG400017954, PGSC0003DMG400017956, PGSC0003DMG400017957, PGSC0003DMG400017969, PGSC0003DMG400018087, PGSC0003DMG400018094, PGSC0003DMG400018100, PGSC0003DMG400018115, PGSC0003DMG400018162, PGSC0003DMG400018242, PGSC0003DMG400018323, PGSC0003DMG400018339, PGSC0003DMG400018356, PGSC0003DMG400018397,
PGSC0003DMG400018418, PGSC0003DMG400018428, PGSC0003DMG400018429, PGSC0003DMG400018492, PGSC0003DMG400018500, PGSC0003DMG400018517, PGSC0003DMG400018535, PGSC0003DMG400018566, PGSC0003DMG400018569, PGSC0003DMG400018605, PGSC0003DMG400018644, PGSC0003DMG400018645, PGSC0003DMG400018665, PGSC0003DMG400018784, PGSC0003DMG400018828, PGSC0003DMG400018842, PGSC0003DMG400018854, PGSC0003DMG400018919, PGSC0003DMG400018939, PGSC0003DMG400018972, PGSC0003DMG400018990, PGSC0003DMG400019123, PGSC0003DMG400019243, PGSC0003DMG400019271, PGSC0003DMG400019293,
PGSC0003DMG400019361, PGSC0003DMG400019612, PGSC0003DMG400019653, PGSC0003DMG400019734, PGSC0003DMG400019998, PGSC0003DMG400020005, PGSC0003DMG400020009, PGSC0003DMG400020088, PGSC0003DMG400020114, PGSC0003DMG400020139, PGSC0003DMG400020140, PGSC0003DMG400020197, PGSC0003DMG400020209, PGSC0003DMG400020319, PGSC0003DMG400020346, PGSC0003DMG400020386, PGSC0003DMG400020488, PGSC0003DMG400020507, PGSC0003DMG400020592, PGSC0003DMG400020672, PGSC0003DMG400020760, PGSC0003DMG400020812, PGSC0003DMG400020829, PGSC0003DMG400020868, PGSC0003DMG400020931,
PGSC0003DMG400020936, PGSC0003DMG400020943, PGSC0003DMG400021008, PGSC0003DMG400021099, PGSC0003DMG400021135, PGSC0003DMG400021140, PGSC0003DMG400021189, PGSC0003DMG400021255, PGSC0003DMG400021279, PGSC0003DMG400021302, PGSC0003DMG400021318, PGSC0003DMG400021333, PGSC0003DMG400021378, PGSC0003DMG400021405, PGSC0003DMG400021414, PGSC0003DMG400021418, PGSC0003DMG400021520, PGSC0003DMG400021602, PGSC0003DMG400021606, PGSC0003DMG400021626, PGSC0003DMG400021702, PGSC0003DMG400021711, PGSC0003DMG400021768, PGSC0003DMG400021777, PGSC0003DMG400021801,
PGSC0003DMG400021807, PGSC0003DMG400021939, PGSC0003DMG400021990, PGSC0003DMG400022173, PGSC0003DMG400022178, PGSC0003DMG400022190, PGSC0003DMG400022196, PGSC0003DMG400022248, PGSC0003DMG400022254, PGSC0003DMG400022269, PGSC0003DMG400022304, PGSC0003DMG400022317, PGSC0003DMG400022406, PGSC0003DMG400022467, PGSC0003DMG400022471, PGSC0003DMG400022484, PGSC0003DMG400022558, PGSC0003DMG400022639, PGSC0003DMG400022655, PGSC0003DMG400022698, PGSC0003DMG400022701, PGSC0003DMG400022706, PGSC0003DMG400022766, PGSC0003DMG400022796, PGSC0003DMG400022819,
PGSC0003DMG400022829, PGSC0003DMG400022898, PGSC0003DMG400022988, PGSC0003DMG400023011, PGSC0003DMG400023037, PGSC0003DMG400023059, PGSC0003DMG400023074, PGSC0003DMG400023164, PGSC0003DMG400023216, PGSC0003DMG400023292, PGSC0003DMG400023317, PGSC0003DMG400023322, PGSC0003DMG400023353, PGSC0003DMG400023512, PGSC0003DMG400023525, PGSC0003DMG400023528, PGSC0003DMG400023599, PGSC0003DMG400023689, PGSC0003DMG400023798, PGSC0003DMG400023875, PGSC0003DMG400023882, PGSC0003DMG400023908, PGSC0003DMG400023930, PGSC0003DMG400023936, PGSC0003DMG400023970,
PGSC0003DMG400024062, PGSC0003DMG400024145, PGSC0003DMG400024220, PGSC0003DMG400024263, PGSC0003DMG400024335, PGSC0003DMG400024450, PGSC0003DMG400024452, PGSC0003DMG400024475, PGSC0003DMG400024482, PGSC0003DMG400024489, PGSC0003DMG400024525, PGSC0003DMG400024687, PGSC0003DMG400024795, PGSC0003DMG400024799, PGSC0003DMG400024803, PGSC0003DMG400024810, PGSC0003DMG400024811, PGSC0003DMG400024933, PGSC0003DMG400024980, PGSC0003DMG400025008, PGSC0003DMG400025144, PGSC0003DMG400025215, PGSC0003DMG400025221, PGSC0003DMG400025254, PGSC0003DMG400025276,
PGSC0003DMG400025334, PGSC0003DMG400025372, PGSC0003DMG400025384, PGSC0003DMG400025527, PGSC0003DMG400025528, PGSC0003DMG400025576, PGSC0003DMG400025776, PGSC0003DMG400025781, PGSC0003DMG400025782, PGSC0003DMG400025787, PGSC0003DMG400025839, PGSC0003DMG400025894, PGSC0003DMG400025996, PGSC0003DMG400026163, PGSC0003DMG400026173, PGSC0003DMG400026238, PGSC0003DMG400026284, PGSC0003DMG400026343, PGSC0003DMG400026346, PGSC0003DMG400026360, PGSC0003DMG400026401, PGSC0003DMG400026414, PGSC0003DMG400026476, PGSC0003DMG400026477, PGSC0003DMG400026532,
PGSC0003DMG400026567, PGSC0003DMG400026583, PGSC0003DMG400026611, PGSC0003DMG400026701, PGSC0003DMG400026717, PGSC0003DMG400026829, PGSC0003DMG400026846, PGSC0003DMG400026941, PGSC0003DMG400026963, PGSC0003DMG400026987, PGSC0003DMG400027094, PGSC0003DMG400027130, PGSC0003DMG400027171, PGSC0003DMG400027250, PGSC0003DMG400027373, PGSC0003DMG400027457, PGSC0003DMG400027535, PGSC0003DMG400027574, PGSC0003DMG400027588, PGSC0003DMG400027602, PGSC0003DMG400027721, PGSC0003DMG400027798, PGSC0003DMG400027805, PGSC0003DMG400027834, PGSC0003DMG400027891,
PGSC0003DMG400028038, PGSC0003DMG400028064, PGSC0003DMG400028073, PGSC0003DMG400028139, PGSC0003DMG400028209, PGSC0003DMG400028318, PGSC0003DMG400028384, PGSC0003DMG400028430, PGSC0003DMG400028441, PGSC0003DMG400028491, PGSC0003DMG400028502, PGSC0003DMG400028558, PGSC0003DMG400028630, PGSC0003DMG400028637, PGSC0003DMG400028662, PGSC0003DMG400028735, PGSC0003DMG400028855, PGSC0003DMG400028866, PGSC0003DMG400028926, PGSC0003DMG400029155, PGSC0003DMG400029187, PGSC0003DMG400029194, PGSC0003DMG400029273, PGSC0003DMG400029290, PGSC0003DMG400029301,
PGSC0003DMG400029305, PGSC0003DMG400029407, PGSC0003DMG400029437, PGSC0003DMG400029524, PGSC0003DMG400029547, PGSC0003DMG400029644, PGSC0003DMG400029704, PGSC0003DMG400029735, PGSC0003DMG400029754, PGSC0003DMG400029772, PGSC0003DMG400029787, PGSC0003DMG400029814, PGSC0003DMG400029845, PGSC0003DMG400029888, PGSC0003DMG400029899, PGSC0003DMG400029965, PGSC0003DMG400030052, PGSC0003DMG400030185, PGSC0003DMG400030209, PGSC0003DMG400030221, PGSC0003DMG400030302, PGSC0003DMG400030363, PGSC0003DMG400030381, PGSC0003DMG400030429, PGSC0003DMG400030435,
PGSC0003DMG400030544, PGSC0003DMG400030558, PGSC0003DMG400030571, PGSC0003DMG400030614, PGSC0003DMG400030721, PGSC0003DMG400030733, PGSC0003DMG400030756, PGSC0003DMG400030774, PGSC0003DMG400030824, PGSC0003DMG400030853, PGSC0003DMG400031050, PGSC0003DMG400031065, PGSC0003DMG400031092, PGSC0003DMG400031099, PGSC0003DMG400031150, PGSC0003DMG400031151, PGSC0003DMG400031154, PGSC0003DMG400031232, PGSC0003DMG400031263, PGSC0003DMG400031267, PGSC0003DMG400031786, PGSC0003DMG400031789, PGSC0003DMG400031842, PGSC0003DMG400032145, PGSC0003DMG400032151,
PGSC0003DMG400032215, PGSC0003DMG400032276, PGSC0003DMG400032567, PGSC0003DMG400033048, PGSC0003DMG400033126, PGSC0003DMG400033639, PGSC0003DMG400033871, PGSC0003DMG400033873, PGSC0003DMG400034122, PGSC0003DMG400034308, PGSC0003DMG400034322, PGSC0003DMG400034326, PGSC0003DMG400034331, PGSC0003DMG400034362, PGSC0003DMG400034373, PGSC0003DMG400034404, PGSC0003DMG400034436, PGSC0003DMG400034493, PGSC0003DMG400034509, PGSC0003DMG400034545, PGSC0003DMG400034554, PGSC0003DMG400034588, PGSC0003DMG400034591, PGSC0003DMG400034600, PGSC0003DMG400034683,
PGSC0003DMG400034745, PGSC0003DMG400034809, PGSC0003DMG400034812, PGSC0003DMG400034843, PGSC0003DMG400034853, PGSC0003DMG400034858, PGSC0003DMG400034882, PGSC0003DMG400034905, PGSC0003DMG400034916, PGSC0003DMG400034918, PGSC0003DMG400034950, PGSC0003DMG400034951, PGSC0003DMG400034954, PGSC0003DMG400034997, PGSC0003DMG400035105, PGSC0003DMG400035120, PGSC0003DMG400035138, PGSC0003DMG400035146, PGSC0003DMG400035149, PGSC0003DMG400035161, PGSC0003DMG400035162, PGSC0003DMG400035172, PGSC0003DMG400035239, PGSC0003DMG400035246, PGSC0003DMG400035250,
PGSC0003DMG400035299, PGSC0003DMG400035352, PGSC0003DMG400035359, PGSC0003DMG400035435, PGSC0003DMG400035437, PGSC0003DMG400035451, PGSC0003DMG400035504, PGSC0003DMG400035527, PGSC0003DMG400035581, PGSC0003DMG400035582, PGSC0003DMG400035594, PGSC0003DMG400035599, PGSC0003DMG400035690, PGSC0003DMG400035743, PGSC0003DMG400035768, PGSC0003DMG400035800, PGSC0003DMG400035811, PGSC0003DMG400035827, PGSC0003DMG400035853, PGSC0003DMG400035873, PGSC0003DMG400035883, PGSC0003DMG400035889, PGSC0003DMG400035894, PGSC0003DMG400035911, PGSC0003DMG400035952,
PGSC0003DMG400036028, PGSC0003DMG400036138, PGSC0003DMG400036242, PGSC0003DMG400036367, PGSC0003DMG400036402, PGSC0003DMG400036441, PGSC0003DMG400036464, PGSC0003DMG400036486, PGSC0003DMG400036512, PGSC0003DMG400036610, PGSC0003DMG400036650, PGSC0003DMG400036737, PGSC0003DMG400036840, PGSC0003DMG400036857, PGSC0003DMG400036868, PGSC0003DMG400037005, PGSC0003DMG400037011, PGSC0003DMG400037029, PGSC0003DMG400037060, PGSC0003DMG400037062, PGSC0003DMG400037085, PGSC0003DMG400037128, PGSC0003DMG400037225, PGSC0003DMG400037319, PGSC0003DMG400037321,
PGSC0003DMG400037357, PGSC0003DMG400037438, PGSC0003DMG400037452, PGSC0003DMG400037488, PGSC0003DMG400037490, PGSC0003DMG400037513, PGSC0003DMG400037524, PGSC0003DMG400037543, PGSC0003DMG400037576, PGSC0003DMG400037577, PGSC0003DMG400037590, PGSC0003DMG400037669, PGSC0003DMG400037690, PGSC0003DMG400037765, PGSC0003DMG400037793, PGSC0003DMG400037794, PGSC0003DMG400037980, PGSC0003DMG400038012, PGSC0003DMG400038160, PGSC0003DMG400038189, PGSC0003DMG400038193, PGSC0003DMG400038194, PGSC0003DMG400038202, PGSC0003DMG400038233, PGSC0003DMG400038238,
PGSC0003DMG400038271, PGSC0003DMG400038304, PGSC0003DMG400038349, PGSC0003DMG400038362, PGSC0003DMG400038416, PGSC0003DMG400038465, PGSC0003DMG400038477, PGSC0003DMG400038543, PGSC0003DMG400038559, PGSC0003DMG400038631, PGSC0003DMG400038656, PGSC0003DMG400038670, PGSC0003DMG400038674, PGSC0003DMG400038713, PGSC0003DMG400038764, PGSC0003DMG400038767, PGSC0003DMG400038790, PGSC0003DMG400038806, PGSC0003DMG400038826, PGSC0003DMG400038890, PGSC0003DMG400038891, PGSC0003DMG400038893, PGSC0003DMG400038931, PGSC0003DMG400038942, PGSC0003DMG400038944,
PGSC0003DMG400038976, PGSC0003DMG400039064, PGSC0003DMG400039098, PGSC0003DMG400039116, PGSC0003DMG400039137, PGSC0003DMG400039175, PGSC0003DMG400039261, PGSC0003DMG400039277, PGSC0003DMG400039297, PGSC0003DMG400039322, PGSC0003DMG400039345, PGSC0003DMG400039369, PGSC0003DMG400039427, PGSC0003DMG400039446, PGSC0003DMG400039518, PGSC0003DMG400039546, PGSC0003DMG400039595, PGSC0003DMG400039600, PGSC0003DMG400039623, PGSC0003DMG400039659, PGSC0003DMG400039665, PGSC0003DMG400039682, PGSC0003DMG400039687, PGSC0003DMG400039721, PGSC0003DMG400039759,
PGSC0003DMG400039820, PGSC0003DMG400039890, PGSC0003DMG400039922, PGSC0003DMG400039931, PGSC0003DMG400039949, PGSC0003DMG400040079, PGSC0003DMG400040093, PGSC0003DMG400040134, PGSC0003DMG400040199, PGSC0003DMG400040219, PGSC0003DMG400040250, PGSC0003DMG400040311, PGSC0003DMG400040331, PGSC0003DMG400040341, PGSC0003DMG400040378, PGSC0003DMG400040399, PGSC0003DMG400040438, PGSC0003DMG400040533, PGSC0003DMG400040650, PGSC0003DMG400040704, PGSC0003DMG400040755, PGSC0003DMG400040789, PGSC0003DMG400040823, PGSC0003DMG400040841, PGSC0003DMG400040879,
PGSC0003DMG400040895, PGSC0003DMG400040905, PGSC0003DMG400040921, PGSC0003DMG400040928, PGSC0003DMG400040969, PGSC0003DMG400040974, PGSC0003DMG400040986, PGSC0003DMG400041070, PGSC0003DMG400041127, PGSC0003DMG400041130, PGSC0003DMG400041175, PGSC0003DMG400041191, PGSC0003DMG400041218, PGSC0003DMG400041245, PGSC0003DMG400041423, PGSC0003DMG400041506, PGSC0003DMG400041511, PGSC0003DMG400041610, PGSC0003DMG400041679, PGSC0003DMG400041682, PGSC0003DMG400041701, PGSC0003DMG400041782, PGSC0003DMG400041904, PGSC0003DMG400041937, PGSC0003DMG400042002,
PGSC0003DMG400042053, PGSC0003DMG400042080, PGSC0003DMG400042114, PGSC0003DMG400042128, PGSC0003DMG400042236, PGSC0003DMG400042303, PGSC0003DMG400042392, PGSC0003DMG400042489, PGSC0003DMG400042533, PGSC0003DMG400042538, PGSC0003DMG400042550, PGSC0003DMG400042579, PGSC0003DMG400042603, PGSC0003DMG400042623, PGSC0003DMG400042637, PGSC0003DMG400042700, PGSC0003DMG400042710, PGSC0003DMG400042818, PGSC0003DMG400042867, PGSC0003DMG400042869, PGSC0003DMG400042928, PGSC0003DMG400042939, PGSC0003DMG400042974, PGSC0003DMG400043020, PGSC0003DMG400043036,
PGSC0003DMG400043040, PGSC0003DMG400043047, PGSC0003DMG400043048, PGSC0003DMG400043067, PGSC0003DMG400043115, PGSC0003DMG400043194, PGSC0003DMG400043283, PGSC0003DMG400043337, PGSC0003DMG400043424, PGSC0003DMG400043520, PGSC0003DMG400043565, PGSC0003DMG400043613, PGSC0003DMG400043621, PGSC0003DMG400043652, PGSC0003DMG400043682, PGSC0003DMG400043699, PGSC0003DMG400043858, PGSC0003DMG400043861, PGSC0003DMG400043950, PGSC0003DMG400043953, PGSC0003DMG400044029, PGSC0003DMG400044077, PGSC0003DMG400044090, PGSC0003DMG400044126, PGSC0003DMG400044221,
PGSC0003DMG400044247, PGSC0003DMG400044295, PGSC0003DMG400044314, PGSC0003DMG400044359, PGSC0003DMG400044375, PGSC0003DMG400044408, PGSC0003DMG400044434, PGSC0003DMG400044502, PGSC0003DMG400044522, PGSC0003DMG400044532, PGSC0003DMG400044539, PGSC0003DMG400044570, PGSC0003DMG400044575, PGSC0003DMG400044637, PGSC0003DMG400044648, PGSC0003DMG400044819, PGSC0003DMG400044848, PGSC0003DMG400044868, PGSC0003DMG400044874, PGSC0003DMG400044903, PGSC0003DMG400044961, PGSC0003DMG400045009, PGSC0003DMG400045013, PGSC0003DMG400045029, PGSC0003DMG400045129,
PGSC0003DMG400045225, PGSC0003DMG400045354, PGSC0003DMG400045368, PGSC0003DMG400045412, PGSC0003DMG400045450, PGSC0003DMG400045495, PGSC0003DMG400045512, PGSC0003DMG400045517, PGSC0003DMG400045545, PGSC0003DMG400045555, PGSC0003DMG400045558, PGSC0003DMG400045585, PGSC0003DMG400045626, PGSC0003DMG400045646, PGSC0003DMG400045651, PGSC0003DMG400045660, PGSC0003DMG400045709, PGSC0003DMG400045794, PGSC0003DMG400045795, PGSC0003DMG400045918, PGSC0003DMG400045947, PGSC0003DMG400045996, PGSC0003DMG400046001, PGSC0003DMG400046076, PGSC0003DMG400046169,
PGSC0003DMG400046347, PGSC0003DMG400046428, PGSC0003DMG400046448, PGSC0003DMG400046455, PGSC0003DMG400046489, PGSC0003DMG400046528, PGSC0003DMG400046587, PGSC0003DMG400046701, PGSC0003DMG400046712, PGSC0003DMG400046780, PGSC0003DMG400046785, PGSC0003DMG400046789, PGSC0003DMG400046818, PGSC0003DMG400046824, PGSC0003DMG400046842, PGSC0003DMG400046951, PGSC0003DMG400046977, PGSC0003DMG400047013, PGSC0003DMG400047048, PGSC0003DMG400047053, PGSC0003DMG400047063, PGSC0003DMG400047084, PGSC0003DMG400047089, PGSC0003DMG400047113, PGSC0003DMG400047141,
PGSC0003DMG401000083, PGSC0003DMG401000100, PGSC0003DMG401000105, PGSC0003DMG401002349, PGSC0003DMG401002701, PGSC0003DMG401004726, PGSC0003DMG401005999, PGSC0003DMG401006074, PGSC0003DMG401006195, PGSC0003DMG401008890, PGSC0003DMG401009662, PGSC0003DMG401009863, PGSC0003DMG401010449, PGSC0003DMG401011006, PGSC0003DMG401011138, PGSC0003DMG401012455, PGSC0003DMG401013065, PGSC0003DMG401013254, PGSC0003DMG401013914, PGSC0003DMG401014514, PGSC0003DMG401014601, PGSC0003DMG401018005, PGSC0003DMG401018896, PGSC0003DMG401018962, PGSC0003DMG401019086,
PGSC0003DMG401019226, PGSC0003DMG401019261, PGSC0003DMG401021193, PGSC0003DMG401022625, PGSC0003DMG401023336, PGSC0003DMG401023845, PGSC0003DMG401025863, PGSC0003DMG401025960, PGSC0003DMG401026034, PGSC0003DMG401026390, PGSC0003DMG401026585, PGSC0003DMG401026940, PGSC0003DMG401026992, PGSC0003DMG401027015, PGSC0003DMG401027085, PGSC0003DMG401028313, PGSC0003DMG401028785, PGSC0003DMG401029222, PGSC0003DMG401029961, PGSC0003DMG401030679, PGSC0003DMG402000528, PGSC0003DMG402000790, PGSC0003DMG402000817, PGSC0003DMG402001235, PGSC0003DMG402002229,
PGSC0003DMG402002548, PGSC0003DMG402002858, PGSC0003DMG402003900, PGSC0003DMG402004870, PGSC0003DMG402008890, PGSC0003DMG402009486, PGSC0003DMG402009870, PGSC0003DMG402010071, PGSC0003DMG402010449, PGSC0003DMG402010558, PGSC0003DMG402010580, PGSC0003DMG402010883, PGSC0003DMG402011138, PGSC0003DMG402011202, PGSC0003DMG402011998, PGSC0003DMG402012227, PGSC0003DMG402014290, PGSC0003DMG402014514, PGSC0003DMG402014864, PGSC0003DMG402016272, PGSC0003DMG402016370, PGSC0003DMG402017925, PGSC0003DMG402017980, PGSC0003DMG402018777, PGSC0003DMG402019061,
PGSC0003DMG402019086, PGSC0003DMG402019239, PGSC0003DMG402019891, PGSC0003DMG402020715, PGSC0003DMG402022702, PGSC0003DMG402023336, PGSC0003DMG402023533, PGSC0003DMG402024163, PGSC0003DMG402025863, PGSC0003DMG402025923, PGSC0003DMG402027133, PGSC0003DMG402027166, PGSC0003DMG402027917, PGSC0003DMG402028118, PGSC0003DMG402028319, PGSC0003DMG402028532, PGSC0003DMG402028588, PGSC0003DMG402028829, PGSC0003DMG402029312, PGSC0003DMG402029961, PGSC0003DMG402030024, PGSC0003DMG402030647, PGSC0003DMG402030729, PGSC0003DMG402032495, PGSC0003DMG403008678,
PGSC0003DMG403013914, PGSC0003DMG403015244, PGSC0003DMG403027860, PHA2, SAP3, TS
